AGORA2 Treponema denticola AL 2: Heme synthesis
Organism: Treponema denticola AL 2
4 reactions.

1. glutamate-1-semialdehyde aminotransferase (G1SAT), EC 5.4.3.8
   L-Glutamate 1-semialdehyde <=> 5-Amino-4-oxopentanoate  (cytosol)
   MetaNetX MNXR2422

2. Porphobilinogen Synthase (PPBNGS), EC 4.2.1.24
   2 5-Amino-4-oxopentanoate => 2 H2O + H+ + Porphobilinogen  (cytosol)
   Rhea 24067; KEGG R00036; MetaNetX MNXR103095

3. Hydroxymethylbilane Synthase (HMBS), EC 2.5.1.61, 4.3.1.8
   H2O + 4 Porphobilinogen => Hydroxymethylbilane + 4 Ammonium  (cytosol)
   Rhea 13188; KEGG R00084; MetaNetX MNXR100658

4. Uroporphyrinogen-Iii Synthase (UPP3S), EC 4.2.1.75
   Hydroxymethylbilane => H2O + Uroporphyrinogen III  (cytosol)
   KEGG R03165; MetaNetX MNXR105139